One subsystem of Path2Models BMID000000141970, a genome-scale metabolic model of Cryptosporidium hominis TU502: 3 reactions and 2 genes.
The model assigns no subsystems; reactions are grouped by the KEGG pathway of their KEGG reaction, so a group may be only a fragment of its pathway. Arrows are two-way because the pipeline did not curate directions.

1. Hydrogen selenide:NADP+ oxidoreductase, EC 1.8.1.2, 1.8.1.9
   2 H(+) + 3 H2O + 3 NADP(+) + hydrogen selenide <-> 5 H(+) + selenous acid + 3 NADPH  (intracellular)
   Genes: Chro.20464

2. Selenomethionine:tRNAMet ligase (AMP-forming), EC 6.1.1.10
   diphosphate(3-) + AMP + Sem-tRNA(Met) <-> L-selenomethionine + ATP + tRNA(Met)  (intracellular)
   Genes: Chro.80398

3. methaneselenol:NADP+ oxidoreductase, EC 1.8.1.9
   2 H2O + 2 NADP(+) + methylselenol <-> 2 H(+) + Methylselenic acid + 2 NADPH  (intracellular)
   Genes: Chro.20464

Genes: Chro.20464, Chro.80398

Subsystem: Selenocompound metabolism